Phenylalanine, tyrosine and tryptophan biosynthesis - Luteibacter aegosomatis
KEGG pathway laeg00400
Organism: Luteibacter aegosomatis (Prokaryotes > Bacteria > other Gammaproteobacteria > Luteibacter)
The steps and any description are KEGG's general ones. This genome's genes are matched to them by orthology.
Only part of this genome's gene assignments is listed here.
Class: Metabolism > Amino acid metabolism

Shikimate pathway, phosphoenolpyruvate + erythrose-4P => chorismate (module M00022, complete in this genome)
1. Phosphoenolpyruvate + D-Erythrose 4-phosphate => 2-Dehydro-3-deoxy-D-arabino-heptonate 7-phosphate. Reaction R01826.
2. 2-Dehydro-3-deoxy-D-arabino-heptonate 7-phosphate => 3-Dehydroquinate. 2-Dehydro-3-deoxy-D-arabino-heptonate 7-phosphate <=> 3-Dehydroquinate + Orthophosphate (R03083, EC 4.2.3.4). Catalysed by 3-dehydroquinate synthase: aroB (L2Y94_16155).
3. 3-Dehydroquinate <=> 3-Dehydroshikimate. 3-Dehydroquinate <=> 3-Dehydroshikimate + H2O (R03084, EC 4.2.1.10). Catalysed by 3-dehydroquinate dehydratase II: aroQ (L2Y94_18545).
4. 3-Dehydroshikimate <=> Shikimate. Shikimate + NADP+ <=> 3-Dehydroshikimate + NADPH + H+ (R02413, EC 1.1.1.25). Catalysed by shikimate dehydrogenase: aroE (L2Y94_21075).
5. Shikimate => Shikimate 3-phosphate. Reaction R02412.
6. Shikimate 3-phosphate <=> 5-O-(1-Carboxyvinyl)-3-phosphoshikimate. Phosphoenolpyruvate + Shikimate 3-phosphate <=> Orthophosphate + 5-O-(1-Carboxyvinyl)-3-phosphoshikimate (R03460, EC 2.5.1.19). Catalysed by 3-phosphoshikimate 1-carboxyvinyltransferase: aroA (L2Y94_15005).
7. 5-O-(1-Carboxyvinyl)-3-phosphoshikimate => Chorismate. 5-O-(1-Carboxyvinyl)-3-phosphoshikimate <=> Chorismate + Orthophosphate (R01714, EC 4.2.3.5). Catalysed by chorismate synthase: aroC (L2Y94_13025).

Tryptophan biosynthesis, chorismate => tryptophan (module M00023, complete in this genome)
1. Chorismate => Anthranilate. Chorismate + Ammonia <=> Anthranilate + Pyruvate + H2O (R00985, EC 4.1.3.27). Catalysed by anthranilate synthase component I: trpE (L2Y94_03155). Alternatively: Chorismate + L-Glutamine <=> Anthranilate + Pyruvate + L-Glutamate (R00986, EC 4.1.3.27). Catalysed by anthranilate synthase component I: trpE.
2. Anthranilate <=> N-(5-Phospho-D-ribosyl)anthranilate. N-(5-Phospho-D-ribosyl)anthranilate + Diphosphate <=> Anthranilate + 5-Phospho-alpha-D-ribose 1-diphosphate (R01073, EC 2.4.2.18). Catalysed by anthranilate phosphoribosyltransferase: trpD (L2Y94_18970).
3. N-(5-Phospho-D-ribosyl)anthranilate <=> 1-(2-Carboxyphenylamino)-1-deoxy-D-ribulose 5-phosphate. Reaction R03509.
4. 1-(2-Carboxyphenylamino)-1-deoxy-D-ribulose 5-phosphate <=> Indoleglycerol phosphate. 1-(2-Carboxyphenylamino)-1-deoxy-D-ribulose 5-phosphate <=> Indoleglycerol phosphate + CO2 + H2O (R03508, EC 4.1.1.48). Catalysed by indole-3-glycerol phosphate synthase: trpC (L2Y94_18965).
5. Indoleglycerol phosphate <=> L-Tryptophan. L-Serine + Indoleglycerol phosphate <=> L-Tryptophan + D-Glyceraldehyde 3-phosphate + H2O (R02722, EC 4.2.1.20). Catalysed by tryptophan synthase alpha chain: trpA (L2Y94_08170); tryptophan synthase beta chain: trpB (L2Y94_08165).

Phenylalanine biosynthesis, chorismate => phenylpyruvate => phenylalanine (module M00024, complete in this genome)
1. Chorismate <=> Prephenate (R01715, EC 5.4.99.5). Catalysed by chorismate mutase / prephenate dehydratase: pheA (L2Y94_15015).
2. Prephenate => Phenylpyruvate. Prephenate <=> Phenylpyruvate + H2O + CO2 (R01373, EC 4.2.1.51). Catalysed by chorismate mutase / prephenate dehydratase: pheA.
3. Phenylpyruvate <=> L-Phenylalanine. L-Phenylalanine + 2-Oxoglutarate <=> Phenylpyruvate + L-Glutamate (R00694, EC 2.6.1.1, 2.6.1.9). Catalysed by aspartate aminotransferase: L2Y94_08445; histidinol-phosphate aminotransferase: hisC (L2Y94_15010), hisC (L2Y94_15140).

Further reactions
* 3-(4-Hydroxyphenyl)pyruvate <=> L-Tyrosine. L-Tyrosine + 2-Oxoglutarate <=> 3-(4-Hydroxyphenyl)pyruvate + L-Glutamate (R00734, EC 2.6.1.1, 2.6.1.9). Catalysed by aspartate aminotransferase: L2Y94_08445; histidinol-phosphate aminotransferase: hisC.
* L-Arogenate => L-Phenylalanine. L-Arogenate <=> L-Phenylalanine + H2O + CO2 (R00691, EC 4.2.1.51). Catalysed by chorismate mutase / prephenate dehydratase: pheA.
* Indoleglycerol phosphate <=> Indole. Indoleglycerol phosphate <=> Indole + D-Glyceraldehyde 3-phosphate (R02340, EC 4.2.1.20). Catalysed by tryptophan synthase alpha chain: trpA; tryptophan synthase beta chain: trpB.
* Indole => L-Tryptophan. L-Serine + Indole <=> L-Tryptophan + H2O (R00674, EC 4.2.1.20). Catalysed by tryptophan synthase alpha chain: trpA; tryptophan synthase beta chain: trpB.
* L-Phenylalanine => L-Tyrosine. Tetrahydrobiopterin + L-Phenylalanine + Oxygen <=> Dihydrobiopterin + L-Tyrosine + H2O (R01795, EC 1.14.16.1). Catalysed by phenylalanine-4-hydroxylase: phhA (L2Y94_00400).

Modules complete in this genome
* Shikimate pathway, phosphoenolpyruvate + erythrose-4P => chorismate (M00022)
* Tryptophan biosynthesis, chorismate => tryptophan (M00023)
* Phenylalanine biosynthesis, chorismate => phenylpyruvate => phenylalanine (M00024)
